Lipoprotein biosynthesis (N-acyl transfer) in Streptomyces gardneri

Class: Protein modification. Proteins placed by automatic annotation (unreviewed entries).

Member: apolipoprotein N-acyltransferase (EC 2.3.1.269). Genes: lnt_1 (SGA01_06830, A0A4Y3RDW1), lnt_2 (SGA01_47370, A0A4Y3RNG4)
  N-terminal S-1,2-diacyl-sn-glyceryl-L-cysteinyl-[lipoprotein] + a glycerophospholipid = N-acyl-S-1,2-diacyl-sn-glyceryl-L-cysteinyl-[lipoprotein] + a 2-acyl-sn-glycero-3-phospholipid + H(+) [RHEA:48228]
